Solute transport > carrier-mediated transport > IT superfamily > DASS family > di-/tricarboxylate transporter (TDT)
Olea europaea, MapMan bin assignment (PLAZA 5.0)

Identifier: 24.2.7.1.1
Parent bin: Solute transport > carrier-mediated transport > IT superfamily > DASS family

Genes assigned to this bin (1):
- Oeu052872.1
